Propanoate degradation in Thiothrix nivea DSM 5205

Class: Organic acid metabolism. Proteins placed by automatic annotation (unreviewed entries).

Member: aconitate hydratase (EC 4.2.1.3); 2-methylisocitrate dehydratase (EC 4.2.1.99). Genes: Thini_0361 (A0A656HC65)
  citrate = D-threo-isocitrate [RHEA:10336]
  (2S,3R)-3-hydroxybutane-1,2,3-tricarboxylate = 2-methyl-cis-aconitate + H2O [RHEA:17941]
Member: methylisocitrate lyase (EC 4.1.3.30). Genes: prpB (Thini_0373, A0A656HC74)
  (2S,3R)-3-hydroxybutane-1,2,3-tricarboxylate = pyruvate + succinate [RHEA:16809]
